Urea cycle in Bombyx mori

Class: Nitrogen metabolism. Proteins placed by automatic annotation (unreviewed entries).

Sub-pathway: L-ornithine and urea from L-arginine
Step 1 of 1: arginase (EC 3.5.3.1). Genes: arg (B9A9C6), Q2F6C6
  L-arginine + H2O = urea + L-ornithine [RHEA:20569]

Not placed at a step:
Other members. Genes: 692793 (A0A8R1XC94)
